Beta-alanine biosynthesis in Paramuricea clavata

Class: Amino-acid biosynthesis. Proteins placed by automatic annotation (unreviewed entries).

Other members. Genes: PACLA_8A005237 (A0A6S7HC72)
